Pathway: Benzoate degradation - Marinobacterium sp. LSUCC0821
KEGG pathway marl00362
Organism: Marinobacterium sp. LSUCC0821 (Prokaryotes > Bacteria > other Gammaproteobacteria > Marinobacterium)
Projected from a reference pathway through KEGG orthologs, so not all of it need apply to this organism.
Only part of this genome's gene assignments is listed here.
Class: Metabolism > Xenobiotics biodegradation and metabolism

Reactions
- Cyclohexane-1-carboxylate => trans-4-Hydroxycyclohexanecarboxylate. Cyclohexane-1-carboxylate + 2 Reduced ferredoxin + Oxygen + 2 H+ <=> trans-4-Hydroxycyclohexanecarboxylate + 2 Oxidized ferredoxin + H2O (R13327, EC 1.14.15.40). Catalysed by ferredoxin, 2Fe-2S: fdx (HH196_00715).
- 3-Oxoadipyl-CoA => Succinyl-CoA + Acetyl-CoA. Succinyl-CoA + Acetyl-CoA <=> CoA + 3-Oxoadipyl-CoA (R00829, EC 2.3.1.174). Catalysed by 3-oxoadipyl-CoA thiolase: pcaF (HH196_07240).
- 2-Carboxy-2,5-dihydro-5-oxofuran-2-acetate <=> 2-Oxo-2,3-dihydrofuran-5-acetate. 2-Carboxy-2,5-dihydro-5-oxofuran-2-acetate <=> 2-Oxo-2,3-dihydrofuran-5-acetate + CO2 (R03470, EC 4.1.1.44). Catalysed by 4-carboxymuconolactone decarboxylase: HH196_04440.
- 3,4-Dihydroxybenzoate => 4-Carboxy-2-hydroxymuconate semialdehyde. 3,4-Dihydroxybenzoate + Oxygen <=> 4-Carboxy-2-hydroxymuconate semialdehyde (R01632, EC 1.13.11.8). Catalysed by protocatechuate 4,5-dioxygenase, alpha chain: HH196_02860; protocatechuate 4,5-dioxygenase, beta chain: HH196_02855.
- Parapyruvate => Pyruvate. Parapyruvate <=> 2 Pyruvate (R00008, EC 4.1.3.17). Catalysed by 4-hydroxy-4-methyl-2-oxoglutarate aldolase: HH196_02875.
- 4-Hydroxybenzoate <=> 3,4-Dihydroxybenzoate. 4-Hydroxybenzoate + Oxygen + NADPH + H+ <=> 3,4-Dihydroxybenzoate + NADP+ + H2O (R01298, EC 1.14.13.2). Catalysed by p-hydroxybenzoate 3-monooxygenase: pobA (HH196_06485).
- 4-Hydroxybenzoyl-CoA => 4-Hydroxybenzoate. 4-Hydroxybenzoyl-CoA + H2O <=> 4-Hydroxybenzoate + CoA (R01301, EC 3.1.2.23). Catalysed by 4-hydroxybenzoyl-CoA thioesterase: ybgC (HH196_01730).
- Benzoyl-CoA => 2,3-Epoxy-2,3-dihydrobenzoyl-CoA. Benzoyl-CoA + NADPH + H+ + Oxygen <=> 2,3-Epoxy-2,3-dihydrobenzoyl-CoA + NADP+ + H2O (R09555, EC 1.14.13.208). Catalysed by benzoyl-CoA 2,3-epoxidase subunit A: boxA (HH196_07255); benzoyl-CoA 2,3-epoxidase subunit B: boxB (HH196_07250).
- 2,3-Epoxy-2,3-dihydrobenzoyl-CoA => 3,4-Didehydroadipyl-CoA semialdehyde. 2,3-Epoxy-2,3-dihydrobenzoyl-CoA + 2 H2O <=> 3,4-Didehydroadipyl-CoA semialdehyde + Formate (R09556, EC 4.1.2.44). Catalysed by benzoyl-CoA-dihydrodiol lyase: boxC (HH196_07245).
- 3,4-Didehydroadipyl-CoA semialdehyde => 3,4-Didehydroadipyl-CoA. 3,4-Didehydroadipyl-CoA semialdehyde + NADP+ + H2O <=> 3,4-Didehydroadipyl-CoA + NADPH + H+ (R09554, EC 1.2.1.77). Catalysed by 3,4-dehydroadipyl-CoA semialdehyde dehydrogenase: HH196_07225.
- (S)-3-Hydroxybutanoyl-CoA => Acetoacetyl-CoA. (S)-3-Hydroxybutanoyl-CoA + NADP+ <=> Acetoacetyl-CoA + NADPH + H+ (R01976, EC 1.1.1.157). Catalysed by 3-hydroxybutyryl-CoA dehydrogenase: HH196_07235, HH196_08255.
- Acetoacetyl-CoA => Acetyl-CoA. 2 Acetyl-CoA <=> CoA + Acetoacetyl-CoA (R00238, EC 2.3.1.9). Catalysed by acetyl-CoA C-acetyltransferase: HH196_03060.
- Glutaconyl-1-CoA => Crotonoyl-CoA. Glutaconyl-1-CoA <=> Crotonoyl-CoA + CO2 (R03028, EC 1.3.8.6, 7.2.4.5). Catalysed by carboxybiotin decarboxylase: HH196_11380.
- Benzoate => Benzoyl-CoA. ATP + Benzoate + CoA <=> AMP + Diphosphate + Benzoyl-CoA (R01422, EC 6.2.1.25). Catalysed by benzoate-CoA ligase: HH196_07215.
- 2-Hydroxy-2-hydropyrone-4,6-dicarboxylate => 2-Pyrone-4,6-dicarboxylate. 2-Hydroxy-2-hydropyrone-4,6-dicarboxylate + NAD+ <=> 2-Pyrone-4,6-dicarboxylate + NADH + H+ (R04278, EC 1.1.1.312). Catalysed by 2-hydroxy-4-carboxymuconate semialdehyde hemiacetal dehydrogenase: HH196_02890.
- 2-Pyrone-4,6-dicarboxylate => (1E)-4-Oxobut-1-ene-1,2,4-tricarboxylate. 2-Pyrone-4,6-dicarboxylate + H2O <=> (1E)-4-Oxobut-1-ene-1,2,4-tricarboxylate (R04277, EC 3.1.1.57). Catalysed by 2-pyrone-4,6-dicarboxylate lactonase: HH196_02865.
- (1E)-4-Oxobut-1-ene-1,2,4-tricarboxylate => 4-Carboxy-4-hydroxy-2-oxoadipate. 4-Carboxy-4-hydroxy-2-oxoadipate <=> (1E)-4-Oxobut-1-ene-1,2,4-tricarboxylate + H2O (R04478, EC 4.2.1.83). Catalysed by 4-oxalmesaconate hydratase: HH196_02880.
- 4-Carboxy-4-hydroxy-2-oxoadipate <=> Oxaloacetate + Pyruvate (R00350, EC 4.1.3.17). Catalysed by 4-hydroxy-4-methyl-2-oxoglutarate aldolase: HH196_02875.
- (1E)-4-Oxobut-1-ene-1,2,4-tricarboxylate <=> (1E,3E)-4-Hydroxybuta-1,3-diene-1,2,4-tricarboxylate (R07839, EC 5.3.2.8). Catalysed by 4-oxalomesaconate tautomerase: HH196_02870.
- 2-Hydroxy-2-hydropyrone-4,6-dicarboxylate => 2-Pyrone-4,6-dicarboxylate. 2-Hydroxy-2-hydropyrone-4,6-dicarboxylate + NADP+ <=> 2-Pyrone-4,6-dicarboxylate + NADPH + H+ (R04279, EC 1.1.1.312). Catalysed by 2-hydroxy-4-carboxymuconate semialdehyde hemiacetal dehydrogenase: HH196_02890.
